EMBL GEMs Hyphomicrobium zavarzinii ATCC 27496 ZV 622: Fatty Acid Degradation
Organism: Hyphomicrobium zavarzinii ATCC 27496 ZV 622
3 reactions and 3 genes.
The model file names no subsystems; reactions are grouped by the subsystem or pathway that their identifiers have in BiGG, VMH, KEGG or MetaCyc, so a group may be only a fragment of its pathway.

1. Acyl-CoA dehydrogenase (butanoyl-CoA) (ACOAD1), EC 1.3.99.2
   Crotonoyl-CoA + H+ + Nicotinamide adenine dinucleotide - reduced -> Butanoyl-CoA + Nicotinamide adenine dinucleotide  (cytosol)
   Genes: WP_020084697.1

2. Acyl-CoA dehydrogenase (hexanoyl-CoA) (ACOAD2), EC 1.3.1.44
   H+ + Trans-Hex-2-enoyl-CoA + Nicotinamide adenine dinucleotide - reduced -> Hexanoyl-CoA (n-C6:0CoA) + Nicotinamide adenine dinucleotide  (cytosol)
   Genes: WP_020084697.1 or WP_020086544.1

3. Fatty acid  CoA ligase  tetradecanoate (FACOAL140)
   ATP + Coenzyme A + Tetradecanoate (n-C14:0) -> AMP + Diphosphate + Tetradecanoyl-CoA (n-C14:0CoA)  (cytosol)
   Genes: WP_020086549.1